dTDP-L-rhamnose biosynthesis

Organism: Camellia sinensis
Source: TeaCyc enzyme list, placed on PMN pathways by enzyme name (computationally predicted pathway/genome database)

Steps:
1. D-glucopyranose 6-phosphate <=> α-D-glucopyranose 1-phosphate (EC 5.4.2.2; PHOSPHOGLUCMUT-RXN)
   enzyme: phosphoglucomutase, encoded by CSS0040662, CSS0042688, CSS0010922, CSS0030320, CSS0014335, CSS0015131, CSS0038780
2. dTTP + α-D-glucopyranose 1-phosphate + H+ => dTDP-α-D-glucose + diphosphate (EC 2.7.7.24; DTDPGLUCOSEPP-RXN)
   no enzyme is linked to this step in the database
3. dTDP-α-D-glucose => H2O + dTDP-4-dehydro-6-deoxy-α-D-glucopyranose (EC 4.2.1.46; DTDPGLUCDEHYDRAT-RXN)
   enzyme: dTDP-glucose 4,6-dehydratase, encoded by CSS0021124, CSS0001944, CSS0038005
4. dTDP-4-dehydro-6-deoxy-α-D-glucopyranose => dTDP-4-dehydro-β-L-rhamnose (EC 5.1.3.13; DTDPDEHYDRHAMEPIM-RXN)
   enzyme: dTDP-4-dehydrorhamnose 3,5-epimerase, encoded by CSS0002169, CSS0005524, CSS0048055
5. dTDP-4-dehydro-β-L-rhamnose + NADPH + H+ => dTDP-β-L-rhamnose + NADP+ (EC 1.1.1.133; DTDPDEHYRHAMREDUCT-RXN)
   no enzyme is linked to this step in the database

Genes (13): CSS0040662, CSS0042688, CSS0010922, CSS0030320, CSS0014335, CSS0015131, CSS0038780, CSS0021124, CSS0001944, CSS0038005, CSS0002169, CSS0005524, CSS0048055

Identifier: DTDPRHAMSYN-PWY
Pathway class: dTDP-sugar Biosynthesis
Evidence in the reference record: experimental

Summary (from the reference record of this pathway):
β-L-rhamnopyranose is a deoxysugar that functions as a building block of the glycan component of the lipopolysaccharide present in ECA, the enterobacterial common antigen, and of the O-antigens of many bacterial species [PMID 11114506, 14670712]. L-rhamnose is also a component of the plant cell wall pectic polysaccharides rhamnogalacturonan type I and rhamnogalacturonan type II and is present in diverse plant secondary metabolites including anthocyanins, flavonoids and triterpenoids. L-rhamnose has also been observed in archaebacteria. For example, it is the terminal saccharide of the tetrasaccharide attached to the surface (S)-layer glycoprotein Asn-498 of the halophilic archaeon Haloferax volcanii [PMID 22029420, 24194539, 24831810]. Some bacteria such as the actinomycete Saccharopolyspora spinosa also utilize β-L-rhamnopyranose as a component of secondary metabolites (see spinosyn A biosynthesis for an example) [PMID 11544225] [PMID 19126547]. Like most deoxysugars, β-L-rhamnopyranose is synthesized in the activated form of a nucleotide sugar - dTDP-β-L-rhamnose. However, at least in some plants, such as mung bean (Vigna radiata), both dTDP-β-L-rhamnose and UDP-β-L-rhamnose act as sugar donors for the rhamnosylation of flavonoids [PMID 13864832]. Biosynthesis starts with α-D-glucopyranose 1-phosphate, which is activated by dTTP and converted to dTDP-4-dehydro-6-deoxy-α-D-glucopyranose in two steps. The first enzyme of the pathway, RmlA (RfbA) (EC 2.7.7.24), catalyzes the transfer of a thymidylmonophosphate nucleotide to α-D-glucopyranose 1-phosphate [PMID 11053865]. The second enzyme, RmlB (EC 4.2.1.46), catalyzes the oxidation of the C4 hydroxyl group of the sugar, followed by dehydration [PMID 10666612, 11243820]. These two steps are common in the synthesis of many modified sugars used for O-antigen synthesis (see superpathway of dTDP-glucose-derived O-antigen building blocks biosynthesis). dTDP-4-dehydro-6-deoxy-α-D-glucopyranose is then converted to dTDP-4-dehydro-β-L-rhamnose by the action of RmlC (EC 5.1.3.13) [PMID 10089454, 10802738]. In most organisms this enzyme only participates in β-L-rhamnopyranose production, although in some streptomyces species it also participates in synthesis of dTDP-4-O-demethyl-β-L-noviose (see dTDP-4-O-demethyl-β-L-noviose biosynthesis) [PMID 15752721]. The final enzyme of this pathway, EC 1.1.1.133, dTDP-4-dehydrorhamnose reductase, reduces the carbon at the 4th position, resulting in β-L-rhamnopyranose [PMID 10666586]. The pathway is ubiquitous and highly conserved in both Gram-positive and Gram-negative bacteria. It is also found in plants, fungi, and lower eukaryotes [PMID 27009306]. The last two enzymatic activities (epimerase and reductase) are performed in plants by one bifunctional enzyme, NRS/ER [PMID 15020741].
